Urea cycle in Halorientalis regularis

Class: Nitrogen metabolism. Proteins placed by automatic annotation (unreviewed entries).

Sub-pathway: L-ornithine and urea from L-arginine
Step 1 of 1: arginase (EC 3.5.3.1). Genes: SAMN05216218_101327 (A0A1G7FSR5)
  L-arginine + H2O = urea + L-ornithine [RHEA:20569]
